# Cobalamin transport and metabolism - Leptotrichia sp. oral taxon 498
KEGG pathway leq04980
Organism: Leptotrichia sp. oral taxon 498 (Prokaryotes > Bacteria > Fusobacteriota > Leptotrichia)
Projected from a reference pathway through KEGG orthologs, so not all of it need apply to this organism.
Class: Organismal Systems > Digestive system

[Interactions and regulation (reference wiring, genes placed by orthology)]
BCB68_06060 [MMAB] activates Cob(II)alamin by binding.

[Genes]
BCB68_06060: ATP:cob(I)alamin adenosyltransferase [K00798; EC 2.5.1.17]
BCB68_09455: methionine synthase [K00548; EC 2.1.1.13]
